Pentose phosphate pathway in Bdellovibrio bacteriovorus HD100

Genome GCF_000196175.1 (Bdellovibrionota); 4 of 8 orthologous groups present.

- Rpe, Ribulose-5-phosphate 3-epimerase (COG0036; EC 5.1.3.1): BD_RS12600 (WP_231839174.1, 214 aa)
  D-ribulose 5-phosphate = D-xylulose 5-phosphate
- RpiB, Ribose 5-phosphate isomerase B (COG0698; EC 5.3.1.6): BD_RS09155 (WP_011164459.1, 158 aa)
  aldehydo-D-ribose 5-phosphate = D-ribulose 5-phosphate
- TktA, Transketolase (COG0021; EC 2.2.1.1): BD_RS15890 (WP_011165805.1, 677 aa)
  D-sedoheptulose 7-phosphate + D-glyceraldehyde 3-phosphate = aldehydo-D-ribose 5-phosphate + D-xylulose 5-phosphate
- TalB, Transaldolase (COG0176; EC 2.2.1.2): BD_RS00230 (WP_011162672.1, 215 aa)
  D-sedoheptulose 7-phosphate + D-glyceraldehyde 3-phosphate = D-erythrose 4-phosphate + beta-D-fructose 6-phosphate
Not found in this genome: Zwf (COG0364), Pgl (COG0363), Gnd (COG0362), RpiA (COG0120)
